One subsystem of EMBL GEMs Pseudomonas syringae pv syringae B728a, a genome-scale metabolic model of Pseudomonas syringae pv syringae B728a: 6 reactions and 6 genes.
The model file names no subsystems; reactions are grouped by the subsystem or pathway that their identifiers have in BiGG, VMH, KEGG or MetaCyc, so a group may be only a fragment of its pathway.

1. 4 Hydroxyphenylpyruvateoxygen oxidoreductase, EC 1.13.11.27
   3-(4-Hydroxyphenyl)pyruvate + O2 → CO2 + Homogentisate  (cytosol)
   Genes: YP_236400.1

2. Homogentisateoxygen 1 2 oxidoreductase  decyclizing, EC 1.13.11.5
   O2 + Homogentisate → H+ + 4 Maleylacetoacetate  (cytosol)
   Genes: YP_236396.1

3. Maleylacetoacetate isomerase, EC 5.2.1.2
   4 Maleylacetoacetate → 4 Fumarylacetoacetate  (cytosol)
   Genes: YP_234927.1

4. Fumarylacetoacetase, EC 3.7.1.2
   H2O + 4 Fumarylacetoacetate → Acetoacetate + Fumarate + H+  (cytosol)
   Genes: YP_236395.1

5. 2-hydroxyhepta-2,4-diene-1,7-dioate isomerase
   2-Hydroxyhepta-2-4-dienedioate ⇌ 2-Oxohept-3-ene-1,7-dioate  (cytosol)
   Genes: YP_237547.1

6. 2-oxo-hept-3-ene-1,7-dioate hydratase, EC 4.2.1.-
   H2O + 2-Oxohept-3-ene-1,7-dioate → 2,4-Dihydroxyhept-2-enedioate  (cytosol)
   Genes: YP_235993.1

Genes: YP_236400.1, YP_236395.1, YP_236396.1, YP_237547.1, YP_234927.1, YP_235993.1

Subsystem: Tyrosine metabolism